L-arginine biosynthesis in Umboniibacter marinipuniceus

Class: Amino-acid biosynthesis. Proteins placed by automatic annotation (unreviewed entries).

Sub-pathway: N(2)-acetyl-L-ornithine from L-glutamate
Step 1 of 4: amino-acid N-acetyltransferase (EC 2.3.1.1). Genes: argA (DFR27_1563, A0A3M0A5Z4)
  L-glutamate + acetyl-CoA = N-acetyl-L-glutamate + CoA + H(+) [RHEA:24292]
Step 1 of 4: amino-acid N-acetyltransferase (EC 2.3.1.1); glutamate N-acetyltransferase (EC 2.3.1.35). Genes: argJ (DFR27_1248, A0A3M0AF92)
  L-glutamate + acetyl-CoA = N-acetyl-L-glutamate + CoA + H(+) [RHEA:24292]
  N(2)-acetyl-L-ornithine + L-glutamate = N-acetyl-L-glutamate + L-ornithine [RHEA:15349]
Step 2 of 4: acetylglutamate kinase (EC 2.7.2.8). Genes: argB (DFR27_0025, A0A3M0AH29)
  N-acetyl-L-glutamate + ATP = N-acetyl-L-glutamyl 5-phosphate + ADP [RHEA:14629]
Step 3 of 4: N-acetyl-gamma-glutamyl-phosphate reductase (EC 1.2.1.38). Genes: argC (DFR27_0702, A0A3M0AF06)
  N-acetyl-L-glutamate 5-semialdehyde + phosphate + NADP(+) = N-acetyl-L-glutamyl 5-phosphate + NADPH + H(+) [RHEA:21588]

Sub-pathway: carbamoyl phosphate from bicarbonate
Step 1 of 1: carbamoyl-phosphate synthase (glutamine-hydrolyzing) (EC 6.3.5.5). Genes: carA (DFR27_1467, A0A3M0ACD7)
  hydrogencarbonate + L-glutamine + 2 ATP + H2O = carbamoyl phosphate + L-glutamate + 2 ADP + phosphate + 2 H(+) [RHEA:18633]
  L-glutamine + H2O = L-glutamate + NH4(+) [RHEA:15889]
Step 1 of 1: carbamoyl-phosphate synthase (glutamine-hydrolyzing) (EC 6.3.5.5); carbamoyl-phosphate synthase (ammonia) (EC 6.3.4.16). Genes: carB (DFR27_1466, A0A3M0A732)
  hydrogencarbonate + L-glutamine + 2 ATP + H2O = carbamoyl phosphate + L-glutamate + 2 ADP + phosphate + 2 H(+) [RHEA:18633]
  hydrogencarbonate + NH4(+) + 2 ATP = carbamoyl phosphate + 2 ADP + phosphate + 2 H(+) [RHEA:18029]

Sub-pathway: L-arginine from L-ornithine and carbamoyl phosphate
Step 2 of 3: argininosuccinate synthase (EC 6.3.4.5). Genes: argG (DFR27_1225, A0A3M0AFY1)
  L-citrulline + L-aspartate + ATP = 2-(N(omega)-L-arginino)succinate + AMP + diphosphate + H(+) [RHEA:10932]
Step 3 of 3: argininosuccinate lyase (EC 4.3.2.1). Genes: argH (DFR27_0151, A0A3M0AAM4)
  2-(N(omega)-L-arginino)succinate = fumarate + L-arginine [RHEA:24020]
